(S)-3-hydroxy-3-methylglutaryl-CoA degradation in Trichoderma arundinaceum

Class: Metabolic intermediate metabolism. Proteins placed by automatic annotation (unreviewed entries).

Sub-pathway: acetoacetate from (S)-3-hydroxy-3-methylglutaryl-CoA
Step 1 of 1: hydroxymethylglutaryl-CoA lyase (EC 4.1.3.4). Genes: TARUN_4211 (A0A395NPW4)
  (3S)-3-hydroxy-3-methylglutaryl-CoA = acetoacetate + acetyl-CoA [RHEA:24404]
